# Atrazine degradation - Pseudomonas viridinivis
KEGG pathway pvii00791
Organism: Pseudomonas viridinivis (Prokaryotes > Bacteria > other Gammaproteobacteria > Pseudomonas)
Derived from the reference map by orthology, which does not show that the pathway is active here.
Only part of this genome's gene assignments is listed here.
Class: Metabolism > Xenobiotics biodegradation and metabolism

Reactions:
- Urea => CO2. Urea + H2O <=> CO2 + 2 Ammonia (R00131, EC 3.5.1.5). Catalysed by urease subunit alpha: ureC (AABC73_03405).
- Urea-1-carboxylate => CO2. Urea-1-carboxylate + H2O <=> 2 CO2 + 2 Ammonia (R00005, EC 3.5.1.54). Catalysed by allophanate hydrolase: atzF (AABC73_23115).
- Urea => HCO3-. Urea + 2 H2O <=> HCO3- + 2 Ammonia (R13420, EC 3.5.1.5). Catalysed by urease subunit alpha: ureC.
